Tryptophan metabolism - Companilactobacillus zhachilii
KEGG pathway lzh00380
Organism: Companilactobacillus zhachilii (Prokaryotes > Bacteria > Bacilli > Companilactobacillus)
Genes are placed on KEGG's reference pathway by orthology. The organism may not use every step.
Class: Metabolism > Amino acid metabolism

Reactions
2-Oxoadipate => Glutaryl-CoA. 2-Oxoadipate + CoA + NAD+ <=> Glutaryl-CoA + CO2 + NADH + H+ (R01933, EC 1.2.1.-). Catalysed by dihydrolipoyl dehydrogenase: lpdA (D1B17_05120).
Acetoacetyl-CoA => Acetyl-CoA. 2 Acetyl-CoA <=> CoA + Acetoacetyl-CoA (R00238, EC 2.3.1.9). Catalysed by acetyl-CoA C-acetyltransferase: D1B17_09650.
